Organism: Lolium perenne
Source: MapMan bin assignment (PLAZA 5.0)

Genes assigned to this bin (1):
- V3.Lp_chr6_0G18646

MapMan bin: Protein homeostasis > autophagy > nucleation complexes > regulatory kinase component VPS15
Identifier: 19.3.2.4
Parent bin: Protein homeostasis > autophagy > nucleation complexes
